Glycerophospholipid metabolism in Polynesia massiliensis MS3 (part 1 of 2)
Subsystem of AGORA2 Polynesia massiliensis MS3, a genome-scale metabolic model of Polynesia massiliensis MS3, version 2.01. It holds 143 reactions and 28 genes.
Reactions are grouped by the subsystem they have in other AGORA2 strains.

reaction | equation | compartment | EC | gene rule | PMID
13PPDHr: 1,3-propanediol dehydrogenase, reversible | 3-Hydroxypropanal + H+ + NADH ⇌ Propane-1,3-diol + NAD+ | cytoplasm | 1.1.1.202 | Polynesia_massiliensis_MS3.RAST.CDS.2747 | -
AIHPDCOATA: 14-methyl-hexa-decanoyl-ACP[acyl-carrier-protein] transferase | 14-methyl-hexa-decanoyl-ACP + CoA ⇌ acyl carrier protein + fa12coa,Anteiso-C17:0 CoA Anteisoheptadecanoyl-CoA | cytoplasm | 2.3.1.180 | Polynesia_massiliensis_MS3.RAST.CDS.2218 | -
2MBCOATA: 2-methylbutanoyl-CoA[acyl-carrier-protein] transferase | 2-methylbutanoyl-CoA(4-) + acyl carrier protein ⇌ 2-methylbutanoyl-ACP,2-methylbutyryl-ACP + CoA | cytoplasm | 2.3.1.180 | Polynesia_massiliensis_MS3.RAST.CDS.2218 | -
AIPDCOATA: 12-methyl-tetra-decanoyl-ACP[acyl-carrier-protein] transferase | 12-methyl-tetra-decanoyl-ACP + CoA ⇌ acyl carrier protein + fa4coa,Anteiso-C15:0 CoA Anteisopentadecanoyl-CoA | cytoplasm | 2.3.1.180 | Polynesia_massiliensis_MS3.RAST.CDS.2218 | -
IBCOATA: 2-methylpropionyl-CoA[acyl-carrier-protein] transferase | acyl carrier protein + isobutyryl-CoA(4-) ⇌ 2-methylpropionyl-ACP,isobutyryl-ACP + CoA | cytoplasm | 2.3.1.180 | Polynesia_massiliensis_MS3.RAST.CDS.2218 | -
IHDCOATA: 14-methyl-pentadecanoyl-ACP[acyl-carrier-protein] transferase | 14-methyl-pentadecanoyl-ACP + CoA ⇌ acyl carrier protein + fa6coa,Iso-C16:0 CoA Isohexadecanoyl-CoA | cytoplasm | 2.3.1.180 | Polynesia_massiliensis_MS3.RAST.CDS.2218 | -
IHPDCOATA: 15-methyl-hexa-decanoyl-ACP[acyl-carrier-protein] transferase | 15-methyl-hexa-decanoyl-ACP + CoA ⇌ acyl carrier protein + fa11coa, Iso-C17:0 CoA Isoheptadecanoyl-CoA | cytoplasm | 2.3.1.180 | Polynesia_massiliensis_MS3.RAST.CDS.2218 | -
IPDCOATA: 13-methyl-tetra-decanoyl-ACP[acyl-carrier-protein] transferase | 13-methyl-tetra-decanoyl-ACP + CoA ⇌ acyl carrier protein + fa3coa,Iso-C15:0 CoA Isopentadecanoyl-CoA | cytoplasm | 2.3.1.180 | Polynesia_massiliensis_MS3.RAST.CDS.2218 | -
ITDCOATA: 12-methyl-tridecanoyl-ACP[acyl-carrier-protein] transferase | 12-methyl-tridecanoyl-ACP + CoA ⇌ acyl carrier protein + fa1coa,Iso-C14:0 CoA Isotetradecanoyl-CoA | cytoplasm | 2.3.1.180 | Polynesia_massiliensis_MS3.RAST.CDS.2218 | -
IVCOATA: 3-methylbutanoyl-CoA[acyl-carrier-protein] transferase | acyl carrier protein + Isovaleryl-CoA ⇌ 3-methylbutanoyl-ACP,isovaleryl-ACP + CoA | cytoplasm | 2.3.1.180 | Polynesia_massiliensis_MS3.RAST.CDS.2218 | -
PMTCOATA: hexadecanoyl-ACP[acyl-carrier-protein] transferase | CoA + Palmitoyl-ACP (n-C16:0ACP) ⇌ acyl carrier protein + Palmitoyl-CoA (n-C16:0CoA) | cytoplasm | 2.3.1.180 | Polynesia_massiliensis_MS3.RAST.CDS.2218 | -
STCOATA: stearyl-ACP[acyl-carrier-protein] transferase | CoA + Octadecanoyl-ACP (n-C18:0ACP) ⇌ acyl carrier protein + Stearoyl-CoA (n-C18:0CoA) | cytoplasm | 2.3.1.180 | Polynesia_massiliensis_MS3.RAST.CDS.2218 | -
TDCOATA: tetradecanoyl-ACP[acyl-carrier-protein] transferase | CoA + Myristoyl-ACP (n-C14:0ACP) ⇌ acyl carrier protein + Tetradecanoyl-CoA (n-C14:0CoA) | cytoplasm | 2.3.1.180 | Polynesia_massiliensis_MS3.RAST.CDS.2218 | -
ACOAAGPAT140: myristoyl-1-acylglycerol-3-phosphate O-acyltransferase | 1-tetradecanoyl-sn-glycerol 3-phosphate + Tetradecanoyl-CoA (n-C14:0CoA) → CoA + 1,2-ditetradecanoyl-sn-glycerol 3-phosphate | cytoplasm | 2.3.1.51 | Polynesia_massiliensis_MS3.RAST.CDS.591 or Polynesia_massiliensis_MS3.RAST.CDS.1906 or Polynesia_massiliensis_MS3.RAST.CDS.7283 | -
DASYN140: CDP-diacylglycerol synthetase (n-C14:0) | CTP + H+ + 1,2-ditetradecanoyl-sn-glycerol 3-phosphate → CDP-1,2-ditetradecanoylglycerol + Diphosphate | cytoplasm | 2.7.7.41 | Polynesia_massiliensis_MS3.RAST.CDS.2889 | -
PGSA140: Phosphatidylglycerol synthase (n-C14:0) | CDP-1,2-ditetradecanoylglycerol + Glycerol 3-phosphate → CMP + H+ + Phosphatidylglycerophosphate (ditetradecanoyl, n-C14:0) | cytoplasm | 2.7.8.5 | Polynesia_massiliensis_MS3.RAST.CDS.5626 or Polynesia_massiliensis_MS3.RAST.CDS.7178 | -
ACOAAGPAT180: stearoyl-1-acylglycerol-3-phosphate O-acyltransferase | 1-octadecanoyl-sn-glycerol 3-phosphate + Stearoyl-CoA (n-C18:0CoA) → CoA + 1,2-dioctadecanoyl-sn-glycerol 3-phosphate | cytoplasm | 2.3.1.51 | Polynesia_massiliensis_MS3.RAST.CDS.591 or Polynesia_massiliensis_MS3.RAST.CDS.1906 or Polynesia_massiliensis_MS3.RAST.CDS.7283 | -
DASYN180: CDP-diacylglycerol synthetase (n-C18:0) | CTP + H+ + 1,2-dioctadecanoyl-sn-glycerol 3-phosphate → CDP-1,2-dioctadecanoylglycerol + Diphosphate | cytoplasm | 2.7.7.41 | Polynesia_massiliensis_MS3.RAST.CDS.2889 | -
PGSA180: Phosphatidylglycerol synthase (n-C18:0) | CDP-1,2-dioctadecanoylglycerol + Glycerol 3-phosphate → CMP + H+ + Phosphatidylglycerophosphate (dioctadecanoyl, n-C18:0) | cytoplasm | 2.7.8.5 | Polynesia_massiliensis_MS3.RAST.CDS.5626 or Polynesia_massiliensis_MS3.RAST.CDS.7178 | -
PGPP180: phosphatidylglycerol phosphate phosphatase (n-C18:0) | H2O + Phosphatidylglycerophosphate (dioctadecanoyl, n-C18:0) → Phosphatidylglycerol (dioctadecanoyl, n-C18:0) + phosphate | cytoplasm | 3.1.3.27 | - | -
CLPNS180: stearoyl-cardiolipin synthase | 2 Phosphatidylglycerol (dioctadecanoyl, n-C18:0) ⇌ cardiolipin (tetraoctadecanoyl, n-C18:0) + Glycerol | cytoplasm | 2.7.8.- | Polynesia_massiliensis_MS3.RAST.CDS.5234 or Polynesia_massiliensis_MS3.RAST.CDS.3588 or Polynesia_massiliensis_MS3.RAST.CDS.2799 | -
CLPNS140: myristoyl-cardiolipin synthase | 2 Phosphatidylglycerol (ditetradecanoyl, n-C14:0) ⇌ cardiolipin (tetratetradecanoyl, n-C14:0) + Glycerol | cytoplasm | 2.7.8.- | Polynesia_massiliensis_MS3.RAST.CDS.3588 or Polynesia_massiliensis_MS3.RAST.CDS.5234 or Polynesia_massiliensis_MS3.RAST.CDS.2799 | -
CLPNS160: palmitoyl-cardiolipin synthase | 2 Phosphatidylglycerol (dihexadecanoyl, n-C16:0) ⇌ cardiolipin (tetrahexadecanoyl, n-C16:0) + Glycerol | cytoplasm | 2.7.8.- | Polynesia_massiliensis_MS3.RAST.CDS.5234 or Polynesia_massiliensis_MS3.RAST.CDS.3588 or Polynesia_massiliensis_MS3.RAST.CDS.2799 | -
CLPNSAI15: anteisopentadecanoyl-cardiolipin synthase | 2 Phosphatidylglycerol (12-methyl-tetradecanoyl, anteiso-C15) ⇌ cardiolipin (12-methyl-tetradecanoyl, anteiso-C15) + Glycerol | cytoplasm | 2.7.8.- | Polynesia_massiliensis_MS3.RAST.CDS.5234 or Polynesia_massiliensis_MS3.RAST.CDS.3588 or Polynesia_massiliensis_MS3.RAST.CDS.2799 | -
CLPNSAI17: anteisoheptadecanoyl-cardiolipin synthase | 2 Phosphatidylglycerol (14-methyl-hexadecanoyl, anteiso-C17) ⇌ cardiolipin (14-methyl-hexadecanoyl, anteiso-C17) + Glycerol | cytoplasm | 2.7.8.- | Polynesia_massiliensis_MS3.RAST.CDS.2799 or Polynesia_massiliensis_MS3.RAST.CDS.3588 or Polynesia_massiliensis_MS3.RAST.CDS.5234 | -
CLPNSI14: isotetradecanoyl-cardiolipin synthase | 2 Phosphatidylglycerol (12-methyltridecanoyl, iso-C14) ⇌ cardiolipin (12-methyl-tridecanoyl, iso-C14) + Glycerol | cytoplasm | 2.7.8.- | Polynesia_massiliensis_MS3.RAST.CDS.3588 or Polynesia_massiliensis_MS3.RAST.CDS.5234 or Polynesia_massiliensis_MS3.RAST.CDS.2799 | -
CLPNSI15: isopentadecanoyl-cardiolipin synthase | 2 Phosphatidylglycerol (13-methyltetradecanoyl, iso-C15) ⇌ cardiolipin (13-methyl-tetradecanoyl, iso-C15) + Glycerol | cytoplasm | 2.7.8.- | Polynesia_massiliensis_MS3.RAST.CDS.5234 or Polynesia_massiliensis_MS3.RAST.CDS.3588 or Polynesia_massiliensis_MS3.RAST.CDS.2799 | -
CLPNSI16: isohexadecanoyl-cardiolipin synthase | 2 Phosphatidylglycerol (14-methylpentadecanoyl, iso-C16) ⇌ cardiolipin (14-methyl-pentadecanoyl, iso-C16) + Glycerol | cytoplasm | 2.7.8.- | Polynesia_massiliensis_MS3.RAST.CDS.3588 or Polynesia_massiliensis_MS3.RAST.CDS.5234 or Polynesia_massiliensis_MS3.RAST.CDS.2799 | -
CLPNSI17: isoheptadecanoyl-cardiolipin synthase | 2 Phosphatidylglycerol (15-methyl-hexadecanoyl, iso-C17) ⇌ cardiolipin (15-methyl-hexadecanoyl, iso-C17) + Glycerol | cytoplasm | 2.7.8.- | Polynesia_massiliensis_MS3.RAST.CDS.2799 or Polynesia_massiliensis_MS3.RAST.CDS.5234 or Polynesia_massiliensis_MS3.RAST.CDS.3588 | -
GLYCDx: Glycerol dehydrogenase | Glycerol + NAD+ → glycerone + H+ + NADH | cytoplasm | 1.1.1.6 | Polynesia_massiliensis_MS3.RAST.CDS.3709 | -
DHAK: dihydroxyacetone kinase | ATP + glycerone → ADP + Dihydroxyacetone phosphate + H+ | cytoplasm | 2.7.1.29 | Polynesia_massiliensis_MS3.RAST.CDS.3621 or Polynesia_massiliensis_MS3.RAST.CDS.4976 | -
ALKP: Alkaline Phosphatase | Dihydroxyacetone phosphate + H2O → glycerone + phosphate | cytoplasm | 3.1.3.1 | Polynesia_massiliensis_MS3.RAST.CDS.1045 or Polynesia_massiliensis_MS3.RAST.CDS.4440 | -
G3PD1: Glycerol-3-Phosphate Dehydrogenase (NAD) | Glycerol 3-phosphate + NAD+ ⇌ Dihydroxyacetone phosphate + H+ + NADH | cytoplasm | 1.1.1.94 | Polynesia_massiliensis_MS3.RAST.CDS.6243 | -
GLYK: Glycerol Kinase | ATP + Glycerol → ADP + Glycerol 3-phosphate + H+ | cytoplasm | 2.7.1.30 | Polynesia_massiliensis_MS3.RAST.CDS.3794 or Polynesia_massiliensis_MS3.RAST.CDS.5412 or Polynesia_massiliensis_MS3.RAST.CDS.1337 | -
G3PAT120: glycerol-3-phosphate acyltransferase (C12:0) | Dodecanoyl-ACP (n-C12:0ACP) + Glycerol 3-phosphate → 1-acyl-sn-glycerol 3-phosphate(2-) + acyl carrier protein | cytoplasm | 2.3.1.15 | Polynesia_massiliensis_MS3.RAST.CDS.6242 and Polynesia_massiliensis_MS3.RAST.CDS.5168 | -
AGPAT120: 1-tetradecanoyl-sn-glycerol 3-phosphate O-acyltransferase (n-C12:0) | 1-acyl-sn-glycerol 3-phosphate(2-) + Dodecanoyl-ACP (n-C12:0ACP) → acyl carrier protein + 1,2-didodecanoyl-sn-glycerol 3-phosphate | cytoplasm | 2.3.1.51 | Polynesia_massiliensis_MS3.RAST.CDS.1906 or Polynesia_massiliensis_MS3.RAST.CDS.591 or Polynesia_massiliensis_MS3.RAST.CDS.7283 | -
DASYN120: CDP-diacylglycerol synthetase (n-C12:0) | CTP + H+ + 1,2-didodecanoyl-sn-glycerol 3-phosphate → CDP-1,2-didodecanoylglycerol + Diphosphate | cytoplasm | 2.7.7.41 | Polynesia_massiliensis_MS3.RAST.CDS.2889 | -
PGSA120: Phosphatidylglycerol synthase (n-C12:0) | CDP-1,2-didodecanoylglycerol + Glycerol 3-phosphate → CMP + H+ + Phosphatidylglycerophosphate (didodecanoyl, n-C12:0) | cytoplasm | 2.7.8.5 | Polynesia_massiliensis_MS3.RAST.CDS.5626 or Polynesia_massiliensis_MS3.RAST.CDS.7178 | -
LPLIPAL1A120: Lysophospholipase L1 (2-acylglycerophosphotidate, n-C12:0) | 1-acyl-sn-glycerol 3-phosphate(2-) + H2O → laurate + Glycerol 3-phosphate + H+ | cytoplasm | 3.1.1.5 | Polynesia_massiliensis_MS3.RAST.CDS.4344 or Polynesia_massiliensis_MS3.RAST.CDS.2403 | -
G3PAT140: glycerol-3-phosphate acyltransferase (C14:0) | Glycerol 3-phosphate + Myristoyl-ACP (n-C14:0ACP) → 1-tetradecanoyl-sn-glycerol 3-phosphate + acyl carrier protein | cytoplasm | 2.3.1.15 | Polynesia_massiliensis_MS3.RAST.CDS.6242 and Polynesia_massiliensis_MS3.RAST.CDS.5168 | -
AGPAT140: 1-tetradecanoyl-sn-glycerol 3-phosphate O-acyltransferase (n-C14:0) | 1-tetradecanoyl-sn-glycerol 3-phosphate + Myristoyl-ACP (n-C14:0ACP) → acyl carrier protein + 1,2-ditetradecanoyl-sn-glycerol 3-phosphate | cytoplasm | 2.3.1.51 | Polynesia_massiliensis_MS3.RAST.CDS.7283 or Polynesia_massiliensis_MS3.RAST.CDS.1906 or Polynesia_massiliensis_MS3.RAST.CDS.591 | -
LPLIPAL1A140: Lysophospholipase L1 (2-acylglycerophosphotidate, n-C14:0) | 1-tetradecanoyl-sn-glycerol 3-phosphate + H2O → Glycerol 3-phosphate + H+ + tetradecanoate (n-C14:0) | cytoplasm | 3.1.1.5 | Polynesia_massiliensis_MS3.RAST.CDS.4344 or Polynesia_massiliensis_MS3.RAST.CDS.2403 | -
G3PAT141: glycerol-3-phosphate acyltransferase (C14:1) | Glycerol 3-phosphate + cis-tetradec-7-enoyl-[acyl-carrier protein] (n-C14:1) → 1-tetradec-7-enoyl-sn-glycerol 3-phosphate + acyl carrier protein | cytoplasm | 2.3.1.15 | Polynesia_massiliensis_MS3.RAST.CDS.5168 and Polynesia_massiliensis_MS3.RAST.CDS.6242 | -
AGPAT141: 1-tetradec-7-enoyl-sn-glycerol 3-phosphate O-acyltransferase (n-C14:1) | 1-tetradec-7-enoyl-sn-glycerol 3-phosphate + cis-tetradec-7-enoyl-[acyl-carrier protein] (n-C14:1) → acyl carrier protein + 1,2-ditetradec-7-enoyl-sn-glycerol 3-phosphate | cytoplasm | 2.3.1.51 | Polynesia_massiliensis_MS3.RAST.CDS.7283 or Polynesia_massiliensis_MS3.RAST.CDS.591 or Polynesia_massiliensis_MS3.RAST.CDS.1906 | -
DASYN141: CDP-diacylglycerol synthetase (n-C14:1) | CTP + H+ + 1,2-ditetradec-7-enoyl-sn-glycerol 3-phosphate → CDP-1,2-ditetradec-7-enoylglycerol + Diphosphate | cytoplasm | 2.7.7.41 | Polynesia_massiliensis_MS3.RAST.CDS.2889 | -
PGSA141: Phosphatidylglycerol synthase (n-C14:1) | CDP-1,2-ditetradec-7-enoylglycerol + Glycerol 3-phosphate → CMP + H+ + Phosphatidylglycerophosphate (ditetradec-7-enoyl, n-C14:1) | cytoplasm | 2.7.8.5 | Polynesia_massiliensis_MS3.RAST.CDS.5626 or Polynesia_massiliensis_MS3.RAST.CDS.7178 | -
LPLIPAL1A141: Lysophospholipase L1 (2-acylglycerophosphotidate, n-C14:1) | 1-tetradec-7-enoyl-sn-glycerol 3-phosphate + H2O → Glycerol 3-phosphate + H+ + tetradecenoate (n-C14:1) | cytoplasm | 3.1.1.5 | Polynesia_massiliensis_MS3.RAST.CDS.4344 or Polynesia_massiliensis_MS3.RAST.CDS.2403 | -
G3PAT160: glycerol-3-phosphate acyltransferase (C16:0) | Glycerol 3-phosphate + Palmitoyl-ACP (n-C16:0ACP) → 1-hexadecanoyl-sn-glycerol 3-phosphate + acyl carrier protein | cytoplasm | 2.3.1.15 | Polynesia_massiliensis_MS3.RAST.CDS.6242 and Polynesia_massiliensis_MS3.RAST.CDS.5168 | -
ACOAAGPAT160: palmitoyl-1-acylglycerol-3-phosphate O-acyltransferase | 1-hexadecanoyl-sn-glycerol 3-phosphate + Palmitoyl-CoA (n-C16:0CoA) → CoA + 1,2-dihexadecanoyl-sn-glycerol 3-phosphate | cytoplasm | 2.3.1.51 | Polynesia_massiliensis_MS3.RAST.CDS.1906 or Polynesia_massiliensis_MS3.RAST.CDS.591 or Polynesia_massiliensis_MS3.RAST.CDS.7283 | -
DASYN160: CDP-diacylglycerol synthetase (n-C16:0) | CTP + H+ + 1,2-dihexadecanoyl-sn-glycerol 3-phosphate → CDP-1,2-dihexadecanoylglycerol + Diphosphate | cytoplasm | 2.7.7.41 | Polynesia_massiliensis_MS3.RAST.CDS.2889 | -
PGSA160: Phosphatidylglycerol synthase (n-C16:0) | CDP-1,2-dihexadecanoylglycerol + Glycerol 3-phosphate → CMP + H+ + Phosphatidylglycerophosphate (dihexadecanoyl, n-C16:0) | cytoplasm | 2.7.8.5 | Polynesia_massiliensis_MS3.RAST.CDS.7178 or Polynesia_massiliensis_MS3.RAST.CDS.5626 | -
AGPAT160: 1-hexadecanoyl-sn-glycerol 3-phosphate O-acyltransferase (n-C16:0) | 1-hexadecanoyl-sn-glycerol 3-phosphate + Palmitoyl-ACP (n-C16:0ACP) → acyl carrier protein + 1,2-dihexadecanoyl-sn-glycerol 3-phosphate | cytoplasm | 2.3.1.51 | Polynesia_massiliensis_MS3.RAST.CDS.591 or Polynesia_massiliensis_MS3.RAST.CDS.1906 or Polynesia_massiliensis_MS3.RAST.CDS.7283 | -
LPLIPAL1A160: Lysophospholipase L1 (2-acylglycerophosphotidate, n-C16:0) | 1-hexadecanoyl-sn-glycerol 3-phosphate + H2O → Glycerol 3-phosphate + H+ + Hexadecanoate (n-C16:0) | cytoplasm | 3.1.1.5 | Polynesia_massiliensis_MS3.RAST.CDS.2403 or Polynesia_massiliensis_MS3.RAST.CDS.4344 | -
G3PAT161: glycerol-3-phosphate acyltransferase (C16:1) | Glycerol 3-phosphate + cis-hexadec-9-enoyl-[acyl-carrier protein] (n-C16:1) → 1-hexadec-9-enoyl-sn-glycerol 3-phosphate + acyl carrier protein | cytoplasm | 2.3.1.15 | Polynesia_massiliensis_MS3.RAST.CDS.6242 and Polynesia_massiliensis_MS3.RAST.CDS.5168 | -
AGPAT161: 1-hexadec-7-enoyl-sn-glycerol 3-phosphate O-acyltransferase (n-C16:1) | 1-hexadec-9-enoyl-sn-glycerol 3-phosphate + cis-hexadec-9-enoyl-[acyl-carrier protein] (n-C16:1) → acyl carrier protein + 1,2-dihexadec-9-enoyl-sn-glycerol 3-phosphate | cytoplasm | 2.3.1.51 | Polynesia_massiliensis_MS3.RAST.CDS.591 or Polynesia_massiliensis_MS3.RAST.CDS.1906 or Polynesia_massiliensis_MS3.RAST.CDS.7283 | -
DASYN161: CDP-diacylglycerol synthetase (n-C16:1) | CTP + H+ + 1,2-dihexadec-9-enoyl-sn-glycerol 3-phosphate → CDP-1,2-dihexadec-9-enoylglycerol + Diphosphate | cytoplasm | 2.7.7.41 | Polynesia_massiliensis_MS3.RAST.CDS.2889 | -
PGSA161: Phosphatidylglycerol synthase (n-C16:1) | CDP-1,2-dihexadec-9-enoylglycerol + Glycerol 3-phosphate → CMP + H+ + Phosphatidylglycerophosphate (dihexadec-9-enoyl, n-C16:1) | cytoplasm | 2.7.8.5 | Polynesia_massiliensis_MS3.RAST.CDS.5626 or Polynesia_massiliensis_MS3.RAST.CDS.7178 | -
LPLIPAL1A161: Lysophospholipase L1 (2-acylglycerophosphotidate, n-C16:1) | 1-hexadec-9-enoyl-sn-glycerol 3-phosphate + H2O → Glycerol 3-phosphate + H+ + Hexadecenoate (n-C16:1) | cytoplasm | 3.1.1.5 | Polynesia_massiliensis_MS3.RAST.CDS.2403 or Polynesia_massiliensis_MS3.RAST.CDS.4344 | -
G3PAT180: glycerol-3-phosphate acyltransferase (C18:0) | Glycerol 3-phosphate + Octadecanoyl-ACP (n-C18:0ACP) → 1-octadecanoyl-sn-glycerol 3-phosphate + acyl carrier protein | cytoplasm | 2.3.1.15 | Polynesia_massiliensis_MS3.RAST.CDS.5168 and Polynesia_massiliensis_MS3.RAST.CDS.6242 | -
AGPAT180: 1-octadecanoyl-sn-glycerol 3-phosphate O-acyltransferase (n-C18:0) | 1-octadecanoyl-sn-glycerol 3-phosphate + Octadecanoyl-ACP (n-C18:0ACP) → acyl carrier protein + 1,2-dioctadecanoyl-sn-glycerol 3-phosphate | cytoplasm | 2.3.1.51 | Polynesia_massiliensis_MS3.RAST.CDS.591 or Polynesia_massiliensis_MS3.RAST.CDS.1906 or Polynesia_massiliensis_MS3.RAST.CDS.7283 | -
PAPA180: Phosphatidate phosphatase (n-C18:0) | H2O + 1,2-dioctadecanoyl-sn-glycerol 3-phosphate → 1,2-Diacyl-sn-glycerol (dioctadecanoyl, n-C18:0) + phosphate | cytoplasm | 3.1.3.4 | - | -
LPLIPAL1A180: Lysophospholipase L1 (2-acylglycerophosphotidate, n-C18:0) | 1-octadecanoyl-sn-glycerol 3-phosphate + H2O → Glycerol 3-phosphate + H+ + octadecanoate (n-C18:0) | cytoplasm | 3.1.1.5 | Polynesia_massiliensis_MS3.RAST.CDS.4344 or Polynesia_massiliensis_MS3.RAST.CDS.2403 | -
G3PAT181: glycerol-3-phosphate acyltransferase (C18:1) | Glycerol 3-phosphate + cis-octadec-11-enoyl-[acyl-carrier protein] (n-C18:1) → 1-octadec-11-enoyl-sn-glycerol 3-phosphate + acyl carrier protein | cytoplasm | 2.3.1.15 | Polynesia_massiliensis_MS3.RAST.CDS.5168 and Polynesia_massiliensis_MS3.RAST.CDS.6242 | -
AGPAT181: 1-octadec-7-enoyl-sn-glycerol 3-phosphate O-acyltransferase (n-C18:1) | 1-octadec-11-enoyl-sn-glycerol 3-phosphate + cis-octadec-11-enoyl-[acyl-carrier protein] (n-C18:1) → acyl carrier protein + 1,2-dioctadec-11-enoyl-sn-glycerol 3-phosphate | cytoplasm | 2.3.1.51 | Polynesia_massiliensis_MS3.RAST.CDS.7283 or Polynesia_massiliensis_MS3.RAST.CDS.1906 or Polynesia_massiliensis_MS3.RAST.CDS.591 | -
DASYN181: CDP-diacylglycerol synthetase (n-C18:1) | CTP + H+ + 1,2-dioctadec-11-enoyl-sn-glycerol 3-phosphate → CDP-1,2-dioctadec-11-enoylglycerol + Diphosphate | cytoplasm | 2.7.7.41 | Polynesia_massiliensis_MS3.RAST.CDS.2889 | -
PGSA181: Phosphatidylglycerol synthase (n-C18:1) | CDP-1,2-dioctadec-11-enoylglycerol + Glycerol 3-phosphate → CMP + H+ + Phosphatidylglycerophosphate (dioctadec-11-enoyl, n-C18:1) | cytoplasm | 2.7.8.5 | Polynesia_massiliensis_MS3.RAST.CDS.7178 or Polynesia_massiliensis_MS3.RAST.CDS.5626 | -
LPLIPAL1A181: Lysophospholipase L1 (2-acylglycerophosphotidate, n-C18:1) | 1-octadec-11-enoyl-sn-glycerol 3-phosphate + H2O → Glycerol 3-phosphate + H+ + octadecenoate (n-C18:1) | cytoplasm | 3.1.1.5 | Polynesia_massiliensis_MS3.RAST.CDS.4344 or Polynesia_massiliensis_MS3.RAST.CDS.2403 | -
G3PATAI15: anteisopentadecanoyl-glycerol-3-phosphate O-acyltransferase | fa4coa,Anteiso-C15:0 CoA Anteisopentadecanoyl-CoA + Glycerol 3-phosphate + H+ → 1-anteisopentadecanoyl-sn-glycerol 3-phosphate (12-methyl-tetradecanoyl, anteiso-C15) + CoA | cytoplasm | 2.3.1.15 | Polynesia_massiliensis_MS3.RAST.CDS.5168 and Polynesia_massiliensis_MS3.RAST.CDS.6242 | -
ACOAAGPATAI15: anteisopentadecanoyl-1-acylglycerol-3-phosphate O-acyltransferase | 1-anteisopentadecanoyl-sn-glycerol 3-phosphate (12-methyl-tetradecanoyl, anteiso-C15) + fa4coa,Anteiso-C15:0 CoA Anteisopentadecanoyl-CoA → CoA + H+ + 1,2-dianteisopentadecanoyl-sn-glycerol 3-phosphate (12-methyl-tetradecanoyl, anteiso-C15) | cytoplasm | 2.3.1.51 | Polynesia_massiliensis_MS3.RAST.CDS.591 or Polynesia_massiliensis_MS3.RAST.CDS.1906 or Polynesia_massiliensis_MS3.RAST.CDS.7283 | -
DASYNAI15: anteisopentadecanoyl-phosphatidate cytidylyltransferase | CTP + H+ + 1,2-dianteisopentadecanoyl-sn-glycerol 3-phosphate (12-methyl-tetradecanoyl, anteiso-C15) → CDP-1,2-dianteisopentadecanoylglycerol (12-methyl-tetradecanoyl, anteiso-C15) + Diphosphate | cytoplasm | 2.7.7.41 | Polynesia_massiliensis_MS3.RAST.CDS.2889 | -
PGSAAI15: anteisopentadecanoyl-CDPdiacylglycerolsn-glycerol-3-phosphate 3-phosphatidyltransferase | CDP-1,2-dianteisopentadecanoylglycerol (12-methyl-tetradecanoyl, anteiso-C15) + Glycerol 3-phosphate → CMP + H+ + Phosphatidylglycerophosphate (12-methyl-tetradecanoyl, anteiso-C15) | cytoplasm | 2.7.8.5 | Polynesia_massiliensis_MS3.RAST.CDS.5626 or Polynesia_massiliensis_MS3.RAST.CDS.7178 | -
G3PATAI17: anteisoheptadecanoyl-glycerol-3-phosphate O-acyltransferase | fa12coa,Anteiso-C17:0 CoA Anteisoheptadecanoyl-CoA + Glycerol 3-phosphate → 1-anteisoheptadecanoyl-sn-glycerol 3-phosphate (14-methyl-hexadecanoyl, anteiso-C17) + CoA | cytoplasm | 2.3.1.15 | Polynesia_massiliensis_MS3.RAST.CDS.5168 and Polynesia_massiliensis_MS3.RAST.CDS.6242 | -
ACOAAGPATAI17: anteisoheptadecanoyl-1-acylglycerol-3-phosphate O-acyltransferase | 1-anteisoheptadecanoyl-sn-glycerol 3-phosphate (14-methyl-hexadecanoyl, anteiso-C17) + fa12coa,Anteiso-C17:0 CoA Anteisoheptadecanoyl-CoA → CoA + 1,2-dianteisoheptadecanoyl-sn-glycerol 3-phosphate (14-methyl-hexadecanoyl, anteiso-C17) | cytoplasm | 2.3.1.51 | Polynesia_massiliensis_MS3.RAST.CDS.591 or Polynesia_massiliensis_MS3.RAST.CDS.1906 or Polynesia_massiliensis_MS3.RAST.CDS.7283 | -
DASYNAI17: anteisoheptadecanoyl-phosphatidate cytidylyltransferase | CTP + H+ + 1,2-dianteisoheptadecanoyl-sn-glycerol 3-phosphate (14-methyl-hexadecanoyl, anteiso-C17) → CDP-1,2-dianteisoheptadecanoylglycerol (14-methyl-hexadecanoyl, anteiso-C17) + Diphosphate | cytoplasm | 2.7.7.41 | Polynesia_massiliensis_MS3.RAST.CDS.2889 | -